A KEGG organism pathway
Organism: Mycobacterium kiyosense (Prokaryotes > Bacteria > Actinomycetota > Mycobacterium)
Projected from a reference pathway through KEGG orthologs, so not all of it need apply to this organism.
Only part of this genome's gene assignments is listed here.

Reactions
  Nitric oxide => Nitrous oxide. 2 Nitric oxide + 2 Ferrocytochrome c + 2 H+ <=> Nitrous oxide + 2 Ferricytochrome c + H2O (R00294, EC 1.7.2.5). Catalysed by nitric oxide reductase subunit B: IWGMT90018_15460.
  Nitrite => Ammonia. Ammonia + 3 NAD+ + 2 H2O <=> Nitrite + 3 NADH + 3 H+ (R00787, EC 1.7.1.15). Catalysed by nitrite reductase (NADH) large subunit: nirB (IWGMT90018_05330); nitrite reductase (NADH) small subunit: nirD (IWGMT90018_05340).
  Ammonia => L-Glutamine. ATP + L-Glutamate + Ammonia <=> ADP + Orthophosphate + L-Glutamine (R00253, EC 6.3.1.2). Catalysed by glutamine synthetase: glnA1_1 (IWGMT90018_16890), glnA2 (IWGMT90018_24560), glnA1_2 (IWGMT90018_24600), glnA3 (IWGMT90018_29660), IWGMT90018_31600, glnA4 (IWGMT90018_39730).
  L-Glutamate <=> Ammonia. L-Glutamate + NAD+ + H2O <=> 2-Oxoglutarate + Ammonia + NADH + H+ (R00243, EC 1.4.1.2). Catalysed by glutamate dehydrogenase: gdh (IWGMT90018_20040).
  L-Glutamate <=> Ammonia. L-Glutamate + NADP+ + H2O <=> 2-Oxoglutarate + Ammonia + NADPH + H+ (R00248, EC 1.4.1.13). Catalysed by glutamate synthase (NADPH) large chain: gltB (IWGMT90018_62050); glutamate synthase (NADPH) small chain: gltD (IWGMT90018_62040).
  L-Glutamine => L-Glutamate. 2 L-Glutamate + NADP+ <=> L-Glutamine + 2-Oxoglutarate + NADPH + H+ (R00114, EC 1.4.1.13). Catalysed by glutamate synthase (NADPH) large chain: gltB; glutamate synthase (NADPH) small chain: gltD.
  CO2 => HCO3-. HCO3- + H+ <=> CO2 + H2O (R10092, EC 4.2.1.1). Catalysed by carbonic anhydrase: IWGMT90018_13060, mtcA1 (IWGMT90018_43430), mtcA2 (IWGMT90018_57840).
  HCO3- + Cyanate => Carbamate. Cyanate + H+ + HCO3- <=> CO2 + Carbamate (R03546, EC 4.2.1.104). Catalysed by cyanate lyase: cynS (IWGMT90018_09560).
  2-Nitropropane => Nitrite. Ethylnitronate + Oxygen + Reduced FMN <=> Acetaldehyde + Nitrite + FMN + H2O (R00025, EC 1.13.12.16). Catalysed by nitronate monooxygenase: IWGMT90018_37010, IWGMT90018_39080.

Other genes on the map
  narK3 (IWGMT90018_05410): MFS transporter, NNP family, nitrate/nitrite transporter [K02575]

Name of this pathway: Nitrogen metabolism - Mycobacterium kiyosense
KEGG pathway mky00910
Class: Metabolism > Energy metabolism
